Clusters of the STRING functional association network
Organism: Ovis aries
Each line gives the genes, then the name.

CD40, CD40LG, CTLA4, CD80, CD86 -> Mixed, incl. Cytotoxic T-lymphocyte protein 4/CD28, and CD40 receptor binding
LAG3, CD274, PDCD1LG2, LOC101102156, PDCD1, BTLA -> Mixed, incl. Plasmacytoid dendritic cell activation, and Galectin
HCK, CD3E, CD3D, CD3G, CD247, ZAP70, PTPRC, CD6, CD5, CD7, CD58, CD2, CD8A, CD8B -> Mixed, incl. T cell receptor complex, and MHC class I protein complex binding
CD3E, CD3D, CD3G, CD247, ZAP70 -> Alpha-beta T cell receptor complex
W5NRZ1_SHEEP, W5P2T8_SHEEP, ZNF593, NLE1, MRTO4, NOP53, EIF6, GTPBP4, RPF2, SDAD1, GNL2, RSL24D1 -> Mixed, incl. Ribosome biogenesis, and Protein localization to nucleolus
CD6, CD5, CD7, CD58, CD2 -> Mixed, incl. Immunoglobulin C2-set domain, and Lipoteichoic acid binding
GNLY, W5NYB0_SHEEP, PRF1, GZMA, LOC101117107, NKG7, CTSW, W5QH95_SHEEP, W5QIH7_SHEEP, W5QIK5_SHEEP, W5QIL0_SHEEP, W5QIL9_SHEEP -> Mixed, incl. Response to lectin, and Granulysin-like
GNLY, PRF1, GZMA, LOC101117107, NKG7, CTSW -> Cytotoxic T cell pyroptotic process, and Immune response to tumor cell
ZNF593, EIF6, GTPBP4, GNL2, RSL24D1 -> Mixed, incl. Ribosomal protein L24e, conserved site, and GTP-binding protein, orthogonal bundle domain superfamily
W5NYD4_SHEEP, MCP-3, W5P415_SHEEP, DFFA, PARP4, TUBA1B -> Mixed, incl. Poly(ADP-ribose) polymerase, regulatory domain, and Domains present in proteins implicated in post-mortem DNA fragmentation
W5NR50_SHEEP, W5NXI2_SHEEP, W5PK06_SHEEP, FCGR3A, FCGR1A -> IgG receptor activity, and Immunoglobulin domain
BATF, AICDA, IRF4, RUNX3, TBX21, ZBTB46, BATF3, PRDM1, BATF2, IRF8, PAX5, BACH2, ETS1, W5PW48_SHEEP, ETS2, MYCL, BCL6, CLEC9A -> Mixed, incl. AP-1 transcription factor, and Transforming protein C-ets
AICDA, IRF4, RUNX3, TBX21, PRDM1, PAX5, BACH2, ETS1, W5PW48_SHEEP, ETS2, BCL6 -> Mixed, incl. Transforming protein C-ets, and T-helper cell lineage commitment
AICDA, IRF4, PAX5, BACH2, BCL6 -> Mixed, incl. BACH, basic leucine zipper (bZIP) domain, and Negative regulation of B cell differentiation
BATF, ZBTB46, BATF3, BATF2, IRF8, CLEC9A -> AP-1 transcription factor, and Plasmacytoid dendritic cell activation
CCL22, W5NPQ5_SHEEP, ACKR3, CCR10, CXCL12, CCL25, LOC101114285, LOC101114535, LOC101111303, CCL14, CCL16, CCR6, CCL5, CXCL17, CXCL16, W5PFA4_SHEEP, CCL28, XCL1, CCL21, CCL19, CCL27, LOC101122122, CCL1, CCL8, CCR9, CCL11, CCL2, CXCR4, CXCR5, CCL26, CCL24, CCR8, CCR5, CCR2, CCR3, CCR1, CXCR6, CXCL8, CXCL6, PPBP, CXCL14, PF4, CXCL1, CCR7, W5PZN2_SHEEP, CCR4, ACKR4, CXCL9, CXCL10, CXCL11, CXCR3, CXCL13, CXCR2, CXCR1, CCL20, W5QJA1_SHEEP -> Chemokine receptors bind chemokines
CCL22, ACKR3, CCR10, CXCL12, CCL25, LOC101114285, LOC101114535, CCL14, CCL16, CCR6, CXCL16, CCL28, XCL1, CCL21, CCL19, CCL27, LOC101122122, CCL1, CCL8, CCR9, CCL11, CCL2, CXCR4, CXCR5, CCL26, CCL24, CCR8, CCR5, CCR2, CCR3, CCR1, CXCR6, CXCL8, CXCL6, PPBP, CXCL14, PF4, CXCL1, CCR7, W5PZN2_SHEEP, CCR4, ACKR4, CXCL9, CXCL10, CXCL11, CXCR3, CXCL13, CXCR2, CXCR1, CCL20, W5QJA1_SHEEP -> Chemokine receptors bind chemokines
ACKR3, CCR10, CXCL12, CCL25, LOC101114285, LOC101114535, CCL16, CCR6, CXCL16, CCL28, CCL21, CCL19, CCL27, CCL1, CCL8, CCR9, CCL11, CCL2, CXCR4, CXCR5, CCL26, CCL24, CCR8, CCR5, CCR2, CCR3, CCR1, CXCR6, CXCL8, CXCL6, PPBP, CXCL14, PF4, CXCL1, CCR7, W5PZN2_SHEEP, ACKR4, CXCL9, CXCL10, CXCL11, CXCR3, CXCL13, CXCR2, CXCR1, CCL20, W5QJA1_SHEEP -> Chemokine receptors bind chemokines
ACKR3, CCR10, CXCL12, CCL25, LOC101114285, LOC101114535, CCL16, CCR6, CXCL16, CCL28, CCL21, CCL19, CCL27, CCL1, CCL8, CCR9, CCL11, CCL2, CXCR4, CXCR5, CCL26, CCL24, CCR8, CCR5, CCR2, CCR3, CCR1, CXCR6, CXCL6, PPBP, CXCL14, PF4, CCR7, ACKR4, CXCL9, CXCL10, CXCL11, CXCR3, CXCL13, CCL20 -> Chemokine receptors bind chemokines
ACKR3, CCR10, CXCL12, CCL25, LOC101114285, LOC101114535, CCL16, CCR6, CXCL16, CCL21, CCL19, CCL27, CCL1, CCR9, CXCR4, CXCR5, CCR8, CCR5, CCR1, CXCR6, CCR7, ACKR4, CXCL13, CCL20 -> Chemokine receptors bind chemokines
CCR10, LOC101114285, LOC101114535, CCL16, CCR6, CXCL16, CCL27, CCL1, CXCR5, CCR8, CCR5, CCR1, CXCR6, CXCL13, CCL20 -> Chemokine receptors bind chemokines
LOC101114285, LOC101114535, CCR6, CXCR5, CCR5, CXCL13, CCL20 -> Mixed, incl. Thymocyte migration, and Release of sequestered calcium ion into cytosol by sarcoplasmic reticulum
CCL25, CCL21, CCL19, CCR9, CCR7, ACKR4 -> CCR10 chemokine receptor binding, and Dendritic cell chemotaxis
CCL28, CCL8, CCL11, CCL2, CCL26, CCL24, CCR2, CCR3, CXCL6, PPBP, CXCL14, PF4, CXCL9, CXCL10, CXCL11, CXCR3 -> Chemotaxis, and Regulation of astrocyte chemotaxis
CCL8, CCL2, CCR2, CXCL6, PPBP, CXCL14, PF4, CXCL9, CXCL10, CXCL11, CXCR3 -> CXC chemokine, conserved site, and Regulation of natural killer cell chemotaxis
PPBP, CXCL9, CXCL10, CXCL11, CXCR3 -> CXCR3 chemokine receptor binding, and C-X-C chemokine binding
CCL28, CCL11, CCL26, CCL24, CCR3 -> CCR3 chemokine receptor binding, and Negative regulation of leukocyte tethering or rolling
CXCL8, CXCL1, W5PZN2_SHEEP, CXCR2, CXCR1, W5QJA1_SHEEP -> interleukin-8 binding, and CXC chemokine, conserved site
HECA, LOC101102057, GLG1, ITGAL, MADCAM1, VWF, ITGAM, SELP, SELL, SELE, ITGB2, W5PXQ8_SHEEP, W5PXS6_SHEEP, ICAM1, ICAM3, GLYCAM1, AFTPH -> Mixed, incl. Intercellular adhesion molecule, N-terminal, and Selectin superfamily
HECA, GLG1, MADCAM1, SELL, SELE, GLYCAM1 -> Mixed, incl. Selectin superfamily, and Cell-matrix adhesion mediator activity
ITGAL, ITGAM, ITGB2, W5PXS6_SHEEP, ICAM1 -> ICAM-3 receptor activity, and Intercellular adhesion molecule, N-terminal
IL20RA, IFNGR1, IL22, IL26, IFNG, IL12A, W5P7M6_SHEEP, IL19, IL20, IL24, IFNLR1, IL22RA1, CSF2RA, IL10RA, IL7, IL5RA, LOC101103623, W5PG00_SHEEP, LOC114112819, IFNE, IL23A, JAK1, LOC101102963, IL23R, IL12RB2, IL7R, IL15, CSF3, IL15RA, IL2RA, IL12B, IFNGR2, IFNAR1, IL10RB, IFNAR2, IL12RB1, JAK3, IL9, IL4, IL13, IL5, CSF2, IL3, IL2RG, IL13RA1, IL17D, IL13RA2, IL21, LOC114112827, IL4R, IL21R, CSF2RB, IL2RB, CSF3R -> JAK-STAT signaling pathway
IFNGR1, IFNG, IL12A, W5P7M6_SHEEP, IFNLR1, CSF2RA, IL10RA, IL7, IL5RA, LOC101103623, W5PG00_SHEEP, LOC114112819, IFNE, IL23A, JAK1, LOC101102963, IL23R, IL12RB2, IL7R, IL15, CSF3, IL15RA, IL2RA, IL12B, IFNGR2, IFNAR1, IL10RB, IFNAR2, IL12RB1, JAK3, IL9, IL4, IL13, IL5, CSF2, IL3, IL2RG, IL13RA1, IL17D, IL13RA2, IL21, LOC114112827, IL4R, IL21R, CSF2RB, IL2RB, CSF3R -> JAK-STAT signaling pathway
IFNGR1, IFNG, W5P7M6_SHEEP, IFNLR1, CSF2RA, IL10RA, IL7, IL5RA, LOC101103623, W5PG00_SHEEP, LOC114112819, IFNE, JAK1, LOC101102963, IL7R, IL15, CSF3, IL15RA, IL2RA, IFNGR2, IFNAR1, IL10RB, IFNAR2, JAK3, IL9, IL4, IL13, IL5, CSF2, IL3, IL2RG, IL13RA1, IL17D, IL13RA2, IL21, LOC114112827, IL4R, IL21R, CSF2RB, IL2RB, CSF3R -> JAK-STAT signaling pathway
CSF2RA, IL7, IL5RA, IL7R, IL15, CSF3, IL15RA, IL2RA, JAK3, IL9, IL4, IL13, IL5, CSF2, IL3, IL2RG, IL13RA1, IL13RA2, IL21, IL4R, IL21R, CSF2RB, IL2RB, CSF3R -> Interleukin-2 family signaling, and Interleukins 4 and 13
IL7, IL7R, IL15, IL15RA, IL2RA, JAK3, IL9, IL4, IL13, IL2RG, IL13RA1, IL13RA2, IL21, IL4R, IL21R, IL2RB -> Mixed, incl. Short hematopoietin receptor, family 1, conserved site, and Interleukin 15
IL7, IL7R, IL15, IL15RA, IL2RA, JAK3, IL9, IL2RG, IL21, IL21R, IL2RB -> Cellular response to interleukin-15, and Interleukin-21 signaling
IL15, IL15RA, IL2RA, JAK3, IL2RG, IL2RB -> interleukin-2 binding, and Cellular response to interleukin-15
IL4, IL13, IL13RA1, IL13RA2, IL4R -> Interleukins 4 and 13, and Short hematopoietin receptor, family 2, conserved site
RBM28, CEBPZ, RRP12, GRWD1, PWP1 -> Mixed, incl. H4K20me3 modified histone binding, and CBF/Mak21 family
